zeaxanthin biosynthesis

Organism: Linum usitatissimum
Source: FlaxCyc enzyme list, placed on PMN pathways by enzyme name (computationally predicted pathway/genome database)

Identifier: PWY-5944
Pathway class: C40 Carotenoid Biosynthesis
Part of: superpathway of carotenoid biosynthesis in plants
Linked pathways: β-carotene -> β-carotene biosynthesis
Evidence in the reference record: computational

Summary (from the reference record of this pathway):
General information: Carotenoids with cyclic ends are integral constituents of plants, algae and cyanobacteria photosynthetic reaction centers. Animals, including humans, cannot synthesize carotenoids, although they are an essential source of retinoids and vitamin A. These isoprenoids pigments are lipid-soluble and are involved in a variety of functions including: protection against photooxidative stress through energy-dissipation of excess light absorbed by the antenna pigments; light-harvest for photosynthesis; the prominent lutein, as well as zeaxanthin, are involved in the reduction of cataract and macular degeneration; others are exploited as coloring agents in flowers and fruits to attract pollinators (and in industry as food colorant) and agents of seed dispersal; finally they are precursors for the plant growth hormone abscisic acid and vitamin A (for a succinct review of the applications of carotenoids, see [PMID 15012246]). Carotenoids are C40 isoprenoids which consist of eight isoprene units and can be divided in two major groups: carotene and xanthophylls. Carotenes are linear or cyclized hydrocarbons such as lycopene, α-carotene and β-carotene. Xanthophylls are oxygenated derivatives (epoxy, keto or hydroxyl groups) of carotenes; for example: lutein, zeaxanthin. The carotenoid composition varies from species to species; the concentration and composition of xanthophylls are affected by light intensity and the accumulation of specific carotenoids in fruit and flower chromoplasts is a highly, developmentally regulated process [PMID 12232210, 8485401]. Important carotenoids variations are observed during fruit ripening (for review, see [PMID 10205893]). Higher plant chloroplasts typically accumulate lutein, β-carotene, violaxanthin and neoxanthin in the thylakoid membrane-bound photosystems [PMID 1885603]. β-Carotene is generally found in the reaction center where it plays a critical photoprotective role by quenching triplet chlorophyll and singlet oxygen, and can undergo rapid degradation during photooxidation. Adjacent to the reaction centers, in the core complex proteins, β-carotene and lutein can be found [PMID 1885603, 8444169]. Finally, the surrounding antenna complexes contain xanthophylls (lutein, violaxanthin and neoxanthin) [PMID 1885603, 8444169]. In the chromoplasts of ripening fruits and flower petals, and in the chloroplasts of senescing leaves, the carotenoids are found in membranes or in oil bodies or other structures within the stroma. This pathway: Carotenes are oxygenated in various ways (hydroxylation, epoxydation, de-epoxidation) to form xanthophylls which comprise most of the carotenoid pigments in the thylakoid membranes. Hydroxylations play an important role in the oxygenation of carotenes and are catalyzed by hydroxylases acting specifically onto β or ε rings. It has been postulated that the regulation of ε-cyclase, possibly through control of gene expression, determines xanthophylls composition in leaves and other plant tissues, since its products (δ-carotene) is destined to the α-carotene branch [PMID 10205893]. Zeaxanthin is one of the most common carotenoid alcohols found in nature. It is the pigment that gives corn, saffron, and many other plants their characteristic color. Zeaxanthin breaks down to form picrocrocin and safranal, which are responsible for the taste and aroma of saffron.

Reaction steps:
1. β-carotene + dioxygen + 2 reduced ferredoxin [iron-sulfur] cluster + 2 H+ => β-cryptoxanthin + H2O + 2 oxidized ferredoxin [iron-sulfur] cluster (EC 1.14.99.-; RXN-8025)
   enzyme: Beta-carotene 3-hydroxylase, encoded by LUS10039278.G, LUS10027515.G
2. β-cryptoxanthin + dioxygen + 2 reduced ferredoxin [iron-sulfur] cluster + 2 H+ => zeaxanthin + H2O + 2 oxidized ferredoxin [iron-sulfur] cluster (EC 1.14.99.-; RXN-8026)
   no enzyme is linked to this step in the database

Genes (2): LUS10039278.G, LUS10027515.G
